Glyoxylate and dicarboxylate metabolism in Cellulosimicrobium cellulans J36
Subsystem of AGORA2 Cellulosimicrobium cellulans J36, a genome-scale metabolic model of Cellulosimicrobium cellulans J36, version 2.01. It holds 6 reactions and 3 genes.

1. formamidase, EC 3.5.1.49
   Formamide + Water → Formate + Ammonium  (cytosol)

2. Glyoxylate Oxidase
   glyoxylate + Water + Nicotinamide adenine dinucleotide → 2 proton + Nicotinamide adenine dinucleotide - reduced + oxalate(2-)  (cytosol)
   Genes: g.216424.CDS.1946

3. Ketohexokinase (D-Xylulose), EC 2.7.1.5
   ATP + D-xylulose → ADP + proton + D-Xylulose 1-phosphate  (cytosol)

4. D-Fructose 1-Phosphate D-Glyceraldehyde-3-Phosphate-Lyase, EC 4.1.2.19
   D-Xylulose 1-phosphate ⇌ Dihydroxyacetone phosphate + glycolaldehyde  (cytosol)

5. Glycoaldehyde:CO2 ligase, EC 4.1.1.40
   Carbon dioxide + glycolaldehyde → proton + 3-hydroxypyruvate  (cytosol)
   Genes: g.216424.CDS.1442

6. Phosphoglycolate Phosphatase, EC 3.1.3.18
   2-phosphonatoglycolate(3-) + Water → glycolate + hydrogenphosphate  (cytosol)
   Genes: g.216424.CDS.503